Dimethylallyl diphosphate biosynthesis in Chionis minor

Class: Isoprenoid biosynthesis. Proteins placed by automatic annotation (unreviewed entries).

Sub-pathway: dimethylallyl diphosphate from isopentenyl diphosphate
Step 1 of 1: isopentenyl-diphosphate Delta-isomerase (EC 5.3.3.2). Genes: Idi1 (CHIMIN_R02426, A0A7K7EW18)
  isopentenyl diphosphate = dimethylallyl diphosphate [RHEA:23284]
